Alanine, aspartate and glutamate metabolism in Hallella faecis
Subsystem of 2841596.3 (emmamglass/ProbioticsAndWomensHealth), a genome-scale metabolic model of Hallella faecis. It holds 15 reactions and 26 genes.
The model file names no subsystems; reactions are grouped by the subsystem or pathway that their identifiers have in BiGG, VMH, KEGG or MetaCyc, so a group may be only a fragment of its pathway.
Gene identifiers with a prefix, such as avc:NCTC10951_01568, appear to be sequence matches in KEGG and can belong to other species.

reaction | equation | compartment | EC | gene rule | PMID
L-Alanine:NAD+ oxidoreductase (deaminating) | L-Alanine + H2O + NAD <-> NADH + NH3 + Pyruvate + H+ | cytosol | 1.4.1.1 | avc:NCTC10951_01568 or alq:C7Y71_007065 | -
2-Oxosuccinamate amidohydrolase | 2-Oxosuccinamate + H2O <-> NH3 + Oxaloacetate | cytosol | 3.5.1.-, 3.5.1.3 | bsa:Bacsa_0905 or clj:CLJU_c21390 | -
2-oxoglutarate-glutamate aminotransferase | 2-Oxoglutarate + L-Aspartate <-> L-Glutamate + Oxaloacetate | cytosol | 2.6.1.1 | pdt:Prede_0298 or pdt:Prede_0536 | -
Glutamate-Ammonia Ligase | ATP + NH3 + L-Glutamate -> ADP + Phosphate + L-Glutamine + H+ | cytosol | 6.3.1.2 | poc:NCTC13071_00598 or bxy:BXY_06150 | -
GLUN | H2O + L-Glutamine -> NH3 + L-Glutamate | cytosol | 3.5.1.2, 3.5.1.38, 6.3.5.4 | haxi:HAALTHF_04080n or pdt:Prede_2329 or pdt:Prede_2328 | -
Glutamate Dehydrogenase 2 | H2O + NADP + L-Glutamate <-> NADPH + NH3 + 2-Oxoglutarate + H+ | cytosol | 1.4.1.3, 1.4.1.4 | pdt:Prede_0792 or pru:PRU_1959 or pdt:Prede_1640 or kpf:IX53_01245 or pje:CRM71_01890 or caby:Cabys_788 or pru:PRU_1960 | -
2-Oxoglutaramate amidohydrolase | 2-Oxoglutaramate + H2O <-> NH3 + 2-Oxoglutarate | cytosol | 3.5.1.-, 3.5.1.111, 3.5.1.3 | bsa:Bacsa_0905 or clj:CLJU_c21390 | -
GOGAT | NADP + 2 L-Glutamate <-> NADPH + 2-Oxoglutarate + L-Glutamine + H+ | cytosol | 1.4.1.13 | pru:PRU_1959 or pdt:Prede_1640 or kpf:IX53_01245 or caby:Cabys_788 or pru:PRU_1960 | -
AS | H2O + ATP + L-Aspartate + L-Glutamine -> PPi + AMP + L-Glutamate + 2 H+ + L-Asparagine | cytosol | 6.3.5.4 | pru:PRU_1978 | -
Glucosamine--Fructose-6-Phosphate Aminotransferase (Isomerizing) | L-Glutamine + D-fructose-6-phosphate <-> L-Glutamate + D-Glucosamine phosphate | cytosol | 2.6.1.16 | pdt:Prede_1752 | -
ASNN | L-Asparagine + H2O -> NH3 + L-Aspartate | cytosol | 3.5.1.1, 3.5.1.38 | pdt:Prede_2324 | -
L-Aspartate:ammonia ligase (AMP-forming) | ATP + NH3 + L-Aspartate -> PPi + AMP + 2 H+ + L-Asparagine | cytosol | 6.3.1.1, 6.3.5.4 | pdt:Prede_0487 | -
ARGSS | ATP + L-Aspartate + Citrulline -> L-Argininosuccinate + PPi + AMP + 2 H+ | cytosol | 6.3.4.5 | pdt:Prede_0159 or bbg:BGIGA_320 | -
2-(Nomega-L-arginino)succinate arginine-lyase (fumarate-forming) | L-Argininosuccinate <-> L-Arginine + Fumarate | cytosol | 4.3.2.1 | pru:PRU_2393 | -
L-ASPARTATE-OXIDASE-RXN | H2O + O2 + L-Aspartate -> NH3 + H2O2 + Oxaloacetate | cytosol | 1.4.3.16, 1.4.3.2 | pru:PRU_1996 | -

Genes: poc:NCTC13071_00598, bxy:BXY_06150, pdt:Prede_0792, pru:PRU_1959, pdt:Prede_1640, kpf:IX53_01245, pje:CRM71_01890, caby:Cabys_788, pru:PRU_1960, avc:NCTC10951_01568, alq:C7Y71_007065, haxi:HAALTHF_04080n, pdt:Prede_2329, pdt:Prede_2328, bsa:Bacsa_0905, clj:CLJU_c21390, pdt:Prede_2324, pdt:Prede_0487, pdt:Prede_0159, bbg:BGIGA_320, pru:PRU_1978, pdt:Prede_1752, pdt:Prede_0298, pdt:Prede_0536, pru:PRU_2393, pru:PRU_1996